Biotin biosynthesis in Henningerozyma blattae CBS 6284

Class: Cofactor biosynthesis. Proteins placed by automatic annotation (unreviewed entries).

Other members. Genes: TBLA0B10120 (TBLA_0B10120, I2H0C7)
